One subsystem of ecModel_batch_improved (Yeast-Species-GEMs, ec_Schizosaccharomyces_pombe_GEM), a genome-scale metabolic model of Schizosaccharomyces pombe: 40 reactions and 16 genes.

reaction | equation | compartment | EC | gene rule | PMID
acetylglutamate kinase (No1) | ATP [mitochondrion] + N-acetyl-L-glutamate [mitochondrion] + 3.6075e-05 prot_P31318 [cytoplasm] -> ADP [mitochondrion] + N-acetyl-L-gamma-glutamyl phosphate [mitochondrion] | several | - | ARG56_SCHPO | -
N-acetyl-g-glutamyl-phosphate reductase (No1) | H+ [mitochondrion] + N-acetyl-L-gamma-glutamyl phosphate [mitochondrion] + NADPH [mitochondrion] + 3.6075e-05 prot_P31318 [cytoplasm] -> 2-acetamido-5-oxopentanoate [mitochondrion] + NADP(+) [mitochondrion] + phosphate [mitochondrion] | several | - | ARG56_SCHPO | -
acteylornithine transaminase (No1) | 2-acetamido-5-oxopentanoate [mitochondrion] + L-glutamate [mitochondrion] + 1.917e-06 prot_O74548 [cytoplasm] -> 2-oxoglutarate [mitochondrion] + N(2)-acetyl-L-ornithine [mitochondrion] | several | - | ARGD_SCHPO | -
L-alanine transaminase (No1) | 2-oxoglutarate [mitochondrion] + L-alanine [mitochondrion] + 4.5612e-05 prot_Q10334 [cytoplasm] -> L-glutamate [mitochondrion] + pyruvate [mitochondrion] | several | - | ALAT_SCHPO | -
aspartate transaminase (No1) | L-glutamate [mitochondrion] + oxaloacetate [mitochondrion] + 4.8393e-07 prot_O94320 [cytoplasm] -> 2-oxoglutarate [mitochondrion] + L-aspartate [mitochondrion] | several | - | AATM_SCHPO | -
L-erythro-4-hydroxyglutamate:2-oxoglutarate aminotransferase (No1) | 2-oxoglutarate [mitochondrion] + erythro-4-hydroxy-L-glutamic acid [mitochondrion] + 8.6266e-07 prot_O94320 [cytoplasm] -> 4-hydroxy-2-oxoglutarate [mitochondrion] + L-glutamate [mitochondrion] | several | - | AATM_SCHPO | -
N-acteylglutamate synthase (arm) | acetyl-CoA + L-glutamate -> pmet_r_0761 | mitochondrion | - | NAGS_SCHPO or ARGJ_SCHPO | -
N-acteylglutamate synthase (No1) | pmet_r_0761 [mitochondrion] + 1.1273e-06 prot_O94330 [cytoplasm] -> coenzyme A [mitochondrion] + H+ [mitochondrion] + N-acetyl-L-glutamate [mitochondrion] | several | - | NAGS_SCHPO | -
N-acteylglutamate synthase (reversible) (arm) | coenzyme A + H+ + N-acetyl-L-glutamate -> pmet_r_0761_REV | mitochondrion | - | NAGS_SCHPO or ARGJ_SCHPO | -
N-acteylglutamate synthase (reversible) (No1) | 1.1273e-06 prot_O94330 [cytoplasm] + pmet_r_0761_REV [mitochondrion] -> acetyl-CoA [mitochondrion] + L-glutamate [mitochondrion] | several | - | NAGS_SCHPO | -
ornithine transacetylase (No1) | L-glutamate [mitochondrion] + N(2)-acetyl-L-ornithine [mitochondrion] + 1.1273e-06 prot_O94346 [cytoplasm] -> N-acetyl-L-glutamate [mitochondrion] + ornithine [mitochondrion] | several | - | ARGJ_SCHPO | -
L-alanine transaminase (reversible) (No1) | L-glutamate [mitochondrion] + pyruvate [mitochondrion] + 3.215e-05 prot_Q10334 [cytoplasm] -> 2-oxoglutarate [mitochondrion] + L-alanine [mitochondrion] | several | - | ALAT_SCHPO | -
N-acteylglutamate synthase (reversible) (No2) | 1.1273e-06 prot_O94346 [cytoplasm] + pmet_r_0761_REV [mitochondrion] -> acetyl-CoA [mitochondrion] + L-glutamate [mitochondrion] | several | - | ARGJ_SCHPO | -
N-acteylglutamate synthase (No2) | pmet_r_0761 [mitochondrion] + 1.1273e-06 prot_O94346 [cytoplasm] -> coenzyme A [mitochondrion] + H+ [mitochondrion] + N-acetyl-L-glutamate [mitochondrion] | several | - | ARGJ_SCHPO | -
arginase (No1) | H2O + L-arginine + 5.1728e-07 prot_Q10066 -> ornithine + urea | cytoplasm | - | ARGI2_SCHPO | -
ornithine carbamoyltransferase (No1) | carbamoyl phosphate + ornithine + 1.4854e-06 prot_P31317 -> H+ + L-citrulline + phosphate | cytoplasm | - | OTC_SCHPO | -
argininosuccinate synthase (No1) | ATP + L-aspartate + L-citrulline + 1.6101e-05 prot_O94354 -> (N(omega)-L-arginino)succinic acid + AMP + diphosphate + H+ | cytoplasm | - | ASSY_SCHPO | -
argininosuccinate lyase (arm) | (N(omega)-L-arginino)succinic acid -> pmet_r_0207 | cytoplasm | - | SYNC_SCHPO or ARLZ_SCHPO or ARLY_SCHPO | -
argininosuccinate lyase (No1) | pmet_r_0207 + 0.0011614 prot_O94567 -> fumarate + L-arginine | cytoplasm | - | SYNC_SCHPO | -
argininosuccinate lyase (reversible) (arm) | fumarate + L-arginine -> pmet_r_0207_REV | cytoplasm | - | SYNC_SCHPO or ARLZ_SCHPO or ARLY_SCHPO | -
argininosuccinate lyase (reversible) (No1) | 0.0011614 prot_O94567 + pmet_r_0207_REV -> (N(omega)-L-arginino)succinic acid | cytoplasm | - | SYNC_SCHPO | -
argininosuccinate synthase (reversible) (No1) | (N(omega)-L-arginino)succinic acid + AMP + diphosphate + H+ + 1.6101e-05 prot_O94354 -> ATP + L-aspartate + L-citrulline | cytoplasm | - | ASSY_SCHPO | -
aspartate transaminase (arm) | 2-oxoglutarate + L-aspartate -> pmet_r_0216 | cytoplasm | - | AATC_SCHPO or AATM_SCHPO | -
aspartate transaminase (No1) | pmet_r_0216 + 8.6266e-07 prot_O42652 -> L-glutamate + oxaloacetate | cytoplasm | - | AATC_SCHPO | -
glutamate dehydrogenase (NAD) (No1) | H2O + L-glutamate + NAD + 1.1574e-05 prot_Q9USN5 -> 2-oxoglutarate + ammonium + H+ + NADH | cytoplasm | - | GDH2_SCHPO | -
glutamate dehydrogenase (NADP) (No1) | 2-oxoglutarate + ammonium + H+ + NADPH + 1.8884e-08 prot_P78804 -> H2O + L-glutamate + NADP(+) | cytoplasm | - | DHE4_SCHPO | -
glutamine synthetase (No1) | ammonium + ATP + L-glutamate + 3.9124e-05 prot_Q09179 -> ADP + H+ + L-glutamine + phosphate | cytoplasm | - | GLNA_SCHPO | -
aspartate transaminase (reversible) (arm) | L-glutamate + oxaloacetate -> pmet_r_0216_REV | cytoplasm | - | AATC_SCHPO or AATM_SCHPO | -
aspartate transaminase (reversible) (No1) | 4.8393e-07 prot_O42652 + pmet_r_0216_REV -> 2-oxoglutarate + L-aspartate | cytoplasm | - | AATC_SCHPO | -
L-erythro-4-hydroxyglutamate:2-oxoglutarate aminotransferase (No1) | 2-oxoglutarate + erythro-4-hydroxy-L-glutamic acid + 8.6266e-07 prot_O42652 -> 4-hydroxy-2-oxoglutarate + L-glutamate | cytoplasm | - | AATC_SCHPO | -
aspartate transaminase (reversible) (No2) | 4.8393e-07 prot_O94320 + pmet_r_0216_REV -> 2-oxoglutarate + L-aspartate | cytoplasm | - | AATM_SCHPO | -
aspartate transaminase (No2) | pmet_r_0216 + 8.6266e-07 prot_O94320 -> L-glutamate + oxaloacetate | cytoplasm | - | AATM_SCHPO | -
argininosuccinate lyase (reversible) (No2) | 1.1111e-07 prot_P50514 + pmet_r_0207_REV -> (N(omega)-L-arginino)succinic acid | cytoplasm | - | ARLZ_SCHPO | -
argininosuccinate lyase (reversible) (No3) | 1.1111e-07 prot_P40369 + pmet_r_0207_REV -> (N(omega)-L-arginino)succinic acid | cytoplasm | - | ARLY_SCHPO | -
argininosuccinate lyase (No2) | pmet_r_0207 + 1.1111e-07 prot_P50514 -> fumarate + L-arginine | cytoplasm | - | ARLZ_SCHPO | -
argininosuccinate lyase (No3) | pmet_r_0207 + 1.1111e-07 prot_P40369 -> fumarate + L-arginine | cytoplasm | - | ARLY_SCHPO | -
aspartate transaminase (No1) | 2-oxoglutarate [peroxisome] + L-aspartate [peroxisome] + 8.6266e-07 prot_O42652 [cytoplasm] -> L-glutamate [peroxisome] + oxaloacetate [peroxisome] | several | - | AATC_SCHPO | -
tyrosine transaminase (No1) | 3-(4-hydroxyphenyl)pyruvate [peroxisome] + L-glutamate [peroxisome] + 1.9841e-05 prot_O42652 [cytoplasm] -> 2-oxoglutarate [peroxisome] + L-tyrosine [peroxisome] | several | - | AATC_SCHPO | -
L-erythro-4-hydroxyglutamate:2-oxoglutarate aminotransferase (No1) | 2-oxoglutarate [peroxisome] + erythro-4-hydroxy-L-glutamic acid [peroxisome] + 8.6266e-07 prot_O42652 [cytoplasm] -> 4-hydroxy-2-oxoglutarate [peroxisome] + L-glutamate [peroxisome] | several | - | AATC_SCHPO | -
aspartate transaminase (reversible) (No1) | L-glutamate [peroxisome] + oxaloacetate [peroxisome] + 4.8393e-07 prot_O42652 [cytoplasm] -> 2-oxoglutarate [peroxisome] + L-aspartate [peroxisome] | several | - | AATC_SCHPO | -

Genes: ARG56_SCHPO, ARGD_SCHPO, ARGI2_SCHPO, SYNC_SCHPO, ARLZ_SCHPO, ARLY_SCHPO, ASSY_SCHPO, AATC_SCHPO, AATM_SCHPO, GDH2_SCHPO, DHE4_SCHPO, GLNA_SCHPO, ALAT_SCHPO, NAGS_SCHPO, ARGJ_SCHPO, OTC_SCHPO

Subsystem: Arginine biosynthesis